Organism: Vaccinium macrocarpon
Source: MapMan bin assignment (PLAZA 5.0)

Genes assigned to this bin (1):
- vmacro06779

MapMan bin: Protein modification > targeting peptide maturation > mitochondrion > mitochondrial intermediate peptidase (OCT1/MIP)
Identifier: 18.11.2.4
Parent bin: Protein modification > targeting peptide maturation > mitochondrion
